Otoa
Organism: Mus musculus (translated from human by orthology)
Evidence: text mining, prediction, high-throughput screens or automatic expansion of pathway diagrams; not curated as such by hand
Identifier: Q8K561
Protein name: Otoancorin

Text-mined or predicted regulation:
1. Transcription factors without a cited paper, each regulates transcription of Otoa: Cebpa, Fos, Stat1 [PAZAR, DoRothEA confidence D]; Ctcf [JASPAR, PAZAR, DoRothEA confidence C]